Wybutosine-tRNA(Phe) biosynthesis in Magnaporthiopsis poae ATCC 64411

Class: tRNA modification. Proteins placed by automatic annotation (unreviewed entries).

Member: tRNA 4-demethylwyosine synthase (AdoMet-dependent) (EC 4.1.3.44). Genes: MAPG_01070 (A0A0C4DMQ8)
  N(1)-methylguanosine(37) in tRNA(Phe) + pyruvate + S-adenosyl-L-methionine = 4-demethylwyosine(37) in tRNA(Phe) + 5'-deoxyadenosine + L-methionine + CO2 + H2O [RHEA:36347]
Member: tRNA(Phe) [7-(3-amino-3-carboxypropyl)wyosine(37)-O]-methyltransferase (EC 2.1.1.290); tRNA(Phe) {7-[3-amino-3-(methoxycarbonyl)propyl]wyosine(37)-N}-methoxycarbonyltransferase (EC 2.3.1.231). Genes: MAPG_00680 (A0A0C4DLN6)
  7-[(3S)-3-amino-3-carboxypropyl]wyosine(37) in tRNA(Phe) + S-adenosyl-L-methionine = 7-[(3S)-(3-amino-3-methoxycarbonyl)propyl]wyosine(37) in tRNA(Phe) + S-adenosyl-L-homocysteine [RHEA:36903]
  7-[(3S)-(3-amino-3-methoxycarbonyl)propyl]wyosine(37) in tRNA(Phe) + S-adenosyl-L-methionine + CO2 = wybutosine(37) in tRNA(Phe) + S-adenosyl-L-homocysteine + 2 H(+) [RHEA:37119]
